# Cryptococcus neoformans VNII

Carbohydrate-active enzymes of this genome, by CAZy family (locus or protein name [GenBank protein]).
Taxonomy ID: 5207
Lineage: cellular organisms; Eukaryota; Opisthokonta; Fungi; Dikarya; Basidiomycota; Agaricomycotina; Tremellomycetes; Tremellales; Cryptococcaceae; Cryptococcus; species complex; Cryptococcus neoformans
Glycoside Hydrolases (GH) in 90 proteins; GlycosylTransferases (GT) in 70 proteins; Polysaccharide Lyases (PL) in 5 proteins; Carbohydrate Esterases (CE) in 7 proteins; Auxiliary Activitys (AA) in 18 proteins; Carbohydrate-Binding Modules (CBM) in 13 proteins

GH3
  LQV05_006496 (fragment) [UOH83759.1]
  LQV05_002915 [UOH80264.1]
  LQV05_002172 [UOH85351.1]
  LQV05_001616 [UOH84802.1]
GH5
  LQV05_004601 [UOH81920.1]
  LQV05_004641 [UOH81960.1]
  LQV05_003758 [UOH81096.1]
  LQV05_005230 [UOH82523.1]
  LQV05_000592 [UOH79585.1]
  LQV05_000345 [UOH79346.1]
  LQV05_001894 [UOH85077.1]
  LQV05_001853 [UOH85036.1]
  LQV05_001407 [UOH84599.1]
GH9
  LQV05_001658 [UOH84843.1]
GH13
  LQV05_005264 [UOH82557.1]
  LQV05_004489 [UOH81809.1]
  LQV05_005487 [UOH82777.1]
  LQV05_006699 [UOH83961.1]
  LQV05_000108 [UOH79118.1]
  LQV05_001525 [UOH84714.1]
GH13+GH133
  LQV05_001150 [UOH84352.1]
GH13+GT5
  LQV05_005461 [UOH82752.1]
GH15
  LQV05_005177 (fragment) [UOH82475.1]
  LQV05_001343 [UOH84539.1]
GH16
  LQV05_003802 [UOH81139.1]
  LQV05_003217 [UOH80561.1]
  LQV05_005988 [UOH83268.1]
  LQV05_003215 [UOH80559.1]
  LQV05_003783 [UOH81120.1]
  LQV05_004589 [UOH81908.1]
  LQV05_002678 [UOH80029.1]
  LQV05_001701 [UOH84886.1]
  LQV05_001148 [UOH84350.1]
  LQV05_001953 [UOH85136.1]
  LQV05_001509 (fragment) [UOH84698.1]
  LQV05_001146 [UOH84348.1]
GH17
  LQV05_002245 [UOH85421.1]
GH18
  LQV05_005753 [UOH83039.1]
  LQV05_005116 [UOH82414.1]
  LQV05_006505 [UOH83768.1]
  LQV05_006267 [UOH83536.1]
GH20
  LQV05_004783 [UOH82094.1]
GH23
  LQV05_001130 [UOH84334.1]
GH28
  LQV05_002906 (fragment) [UOH80255.1]
GH31
  LQV05_002997 [UOH80346.1]
  LQV05_003900 [UOH81232.1]
  LQV05_001715 [UOH84900.1]
GH32
  LQV05_006412 [UOH83678.1]
GH33
  LQV05_005203 [UOH82501.1]
GH36
  LQV05_001969 [UOH85150.1]
GH37
  LQV05_005868 [UOH83153.1]
  LQV05_004127 [UOH81456.1]
GH38
  LQV05_000665 [UOH79657.1]
GH47
  LQV05_006741 [UOH84003.1]
  LQV05_005369 [UOH82661.1]
  LQV05_005583 [UOH82871.1]
GH51
  LQV05_001583 [UOH84770.1]
GH71
  LQV05_003633 [UOH80972.1]
  LQV05_005813 [UOH83099.1]
  LQV05_002690 [UOH80041.1]
  LQV05_002316 [UOH85491.1]
GH72+CBM43
  LQV05_002399 [UOH85570.1]
GH78
  LQV05_005913 [UOH83198.1]
  LQV05_003838 [UOH81172.1]
GH79
  LQV05_006117 [UOH83389.1]
  LQV05_006137 [UOH83409.1]
  LQV05_001244 [UOH84443.1]
  LQV05_002015 [UOH85196.1]
GH88
  LQV05_001915 [UOH85098.1]
GH92
  LQV05_006021 [UOH83296.1]
GH105
  LQV05_000815 [UOH79804.1]
GH106
  LQV05_005388 [UOH82679.1]
GH114
  LQV05_005774 [UOH83060.1]
GH115
  LQV05_001270 [UOH84469.1]
GH128
  LQV05_004067 [UOH81398.1]
  LQV05_006568 [UOH83830.1]
  LQV05_006569 [UOH83831.1]
  LQV05_005248 [UOH82541.1]
  LQV05_000226 [UOH79231.1]
  LQV05_001240 [UOH84439.1]
GH152
  LQV05_004480 [UOH81800.1]
  LQV05_004975 [UOH82278.1]
GH154
  LQV05_002904 (fragment) [UOH80253.1]
GHnc
  LQV05_006172 [UOH83442.1]
  LQV05_005372 [UOH82663.1]
  LQV05_001218 [UOH84418.1]
GT1
  LQV05_005592 [UOH82880.1]
  LQV05_003870 (fragment) [UOH81203.1]
  LQV05_005475 [UOH82765.1]
  LQV05_002707 [UOH80058.1]
GT2
  LQV05_004156 [UOH81485.1]
  LQV05_005667 [UOH82954.1]
  LQV05_006196 [UOH83466.1]
  LQV05_004586 [UOH81905.1]
  LQV05_005439 [UOH82730.1]
  LQV05_005238 [UOH82531.1]
  LQV05_002466 [UOH79819.1]
  LQV05_000519 [UOH79513.1]
  LQV05_002387 [UOH85558.1]
  LQV05_001822 [UOH85006.1]
GT3
  LQV05_000887 [UOH84093.1]
GT4
  LQV05_000848 [UOH84055.1]
  LQV05_003771 [UOH81109.1]
  LQV05_005454 [UOH82745.1]
  LQV05_003594 [UOH80933.1]
  LQV05_002159 [UOH85338.1]
GT8
  LQV05_002744 [UOH80095.1]
  LQV05_001452 [UOH84644.1]
  LQV05_001448 [UOH84640.1]
  LQV05_001548 [UOH84736.1]
  LQV05_001674 (fragment) [UOH84859.1]
GT15
  LQV05_004094 [UOH81425.1]
GT20
  LQV05_004145 [UOH81474.1]
  LQV05_001547 [UOH84735.1]
GT21
  LQV05_001824 [UOH85008.1]
GT22
  LQV05_004520 [UOH81840.1]
  LQV05_006598 (fragment) [UOH83860.1]
  LQV05_002650 [UOH80001.1]
  LQV05_002814 [UOH80165.1]
GT24
  LQV05_004253 [UOH81582.1]
GT31
  LQV05_006418 [UOH83684.1]
  LQV05_003330 [UOH80674.1]
  LQV05_003647 [UOH80986.1]
GT32
  LQV05_003491 (fragment) [UOH80832.1]
  LQV05_004567 [UOH81886.1]
  LQV05_000139 (fragment) [UOH79149.1]
  LQV05_000714 [UOH79704.1]
  LQV05_001615 [UOH84801.1]
GT33
  LQV05_000657 (fragment) [UOH79650.1]
GT35
  LQV05_004775 [UOH82088.1]
GT39
  LQV05_003697 [UOH81035.1]
  LQV05_003216 [UOH80560.1]
  LQV05_001028 (fragment) [UOH84234.1]
  LQV05_001029 (fragment) [UOH84235.1]
GT47
  LQV05_005821 [UOH83106.1]
GT48
  LQV05_002405 [UOH85576.1]
GT50
  LQV05_004068 [UOH81399.1]
GT58
  LQV05_001412 (fragment) [UOH84604.1]
GT66
  LQV05_006147 [UOH83418.1]
GT69
  LQV05_005500 [UOH82790.1]
  LQV05_000691 [UOH79682.1]
  LQV05_001939 [UOH85122.1]
GT71
  LQV05_004392 [UOH81712.1]
  LQV05_003825 [UOH81159.1]
GT76
  LQV05_002669 [UOH80020.1]
GT90
  LQV05_006535 [UOH83797.1]
  LQV05_003545 [UOH80885.1]
  LQV05_003422 [UOH80765.1]
  LQV05_003239 [UOH80583.1]
  LQV05_004172 [UOH81501.1]
  LQV05_001415 [UOH84607.1]
GT139
  LQV05_005255 [UOH82548.1]
  LQV05_000112 [UOH79122.1]
GTnc
  LQV05_006069 [UOH83342.1]
  LQV05_003129 [UOH80475.1]
PL4
  LQV05_004844 [UOH82151.1]
PL14
  LQV05_005754 [UOH83040.1]
  LQV05_006138 [UOH83410.1]
PL35
  LQV05_002818 [UOH80169.1]
PL38
  LQV05_001432 [UOH84624.1]
CE4
  LQV05_005949 [UOH83230.1]
  LQV05_005948 [UOH83229.1]
  LQV05_003479 [UOH80820.1]
  LQV05_004607 [UOH81926.1]
  LQV05_003470 [UOH80811.1]
  LQV05_002200 [UOH85378.1]
CE9
  LQV05_002103 [UOH85284.1]
AA1
  LQV05_000835 [UOH84043.1]
  LQV05_005807 (fragment) [UOH83093.1]
  LQV05_005806 (fragment) [UOH83092.1]
  LQV05_005808 [UOH83094.1]
  LQV05_002584 [UOH79935.1]
  LQV05_002154 [UOH85333.1]
AA2
  LQV05_003565 [UOH80904.1]
  LQV05_005307 [UOH82599.1]
AA3
  LQV05_001995 [UOH85176.1]
  LQV05_001518 [UOH84707.1]
AA5
  LQV05_005417 [UOH82708.1]
  LQV05_004675 [UOH81994.1]
  LQV05_000386 [UOH79381.1]
AA6
  LQV05_003991 [UOH81322.1]
  LQV05_003980 [UOH81311.1]
AA9
  LQV05_000572 [UOH79565.1]
AA11
  LQV05_005745 [UOH83031.1]
AA14
  LQV05_000147 [UOH79157.1]
CBM13
  LQV05_006603 [UOH83865.1]
  LQV05_000555 [UOH79548.1]
  LQV05_000554 [UOH79547.1]
CBM13+GH5
  LQV05_000766 [UOH79756.1]
CBM18+GH16
  LQV05_000562 [UOH79555.1]
CBM21
  LQV05_005057 [UOH82357.1]
  LQV05_005637 [UOH82924.1]
CBM48
  LQV05_004885 [UOH82189.1]
  LQV05_002551 [UOH79902.1]
CBM48+GH13
  LQV05_000373 [UOH79369.1]
CBM50
  LQV05_006278 [UOH83547.1]
  LQV05_001769 [UOH84953.1]